# LOC106301084 targets (part 1 of 2)

Organism: Brassica oleracea
Source: PlantRegMap
Method: promoter motif matches that lie in conserved elements or pass the FunTFBS conservation filter

Targets with a functional binding site (FunTFBS) (605):
LOC106307913, LOC106317394, TRNAS-UGA, LOC106332180, LOC106304039, LOC106328080, LOC106296399, LOC106302011, LOC106334519, LOC106294440, LOC106308417, LOC106337354, LOC106329285, LOC106331887, LOC106307653, LOC106322635, LOC106328162, LOC106297333, LOC106292754, LOC106326301, LOC106294593, LOC106298856, LOC106336179, LOC106321233, LOC106336410,
LOC106329381, LOC106296901, LOC106344021, LOC106293653, LOC106326668, LOC106343719, LOC106344924, LOC106342029, LOC106318337, LOC106299136, LOC106334841, LOC106303677, LOC106309466, LOC106332818, LOC106312353, LOC106295464, LOC106319046, LOC106341260, LOC106299479, LOC106310994, LOC106312923, LOC106341865, LOC106318681, LOC106318065, LOC106292867,
LOC106329297, LOC106344272, LOC106344980, LOC106298356, LOC106334300, LOC106305257, LOC106335184, LOC106319527, LOC106332820, LOC106317730, LOC106331152, LOC106304034, LOC106320619, LOC106312264, LOC106327328, LOC106311613, LOC106311769, LOC106322694, LOC106313381, LOC106315174, LOC106296761, LOC106305424, LOC106336998, LOC106294479, LOC106299790,
LOC106316208, LOC106320247, LOC106308896, LOC106316564, LOC106330290, LOC106331985, LOC106311261, LOC106294982, LOC106292968, LOC106325138, LOC106307790, LOC106307095, LOC106323870, LOC106343666, LOC106305535, LOC106303556, LOC106321234, LOC106343686, LOC106325337, LOC106342648, LOC106301916, LOC106298773, TRNAQ-CUG, LOC106294637, LOC106317213,
LOC106336597, LOC106297911, LOC106320082, LOC106309307, LOC106301572, LOC106295391, LOC106328530, LOC106331709, LOC106316092, LOC106323727, LOC106297356, LOC106315859, LOC106336877, LOC106310024, LOC106311768, LOC106322473, LOC106342463, LOC106322624, LOC106321020, LOC106317246, LOC106323060, LOC106328682, LOC106337375, LOC106343698, LOC106323698,
LOC106309899, LOC106344850, LOC106319663, LOC106304266, LOC106307491, LOC106320527, LOC106339849, LOC106307696, LOC106335007, LOC106344828, LOC106299217, LOC106336220, LOC106305898, LOC106317288, LOC106339923, LOC106339921, LOC106312261, LOC106334803, LOC106323738, LOC106312817, LOC106297867, LOC106316205, LOC106327186, LOC106317913, LOC106341252,
LOC106326908, LOC106298751, LOC106324923, LOC106311842, LOC106313196, LOC106296355, LOC106318867, LOC106340824, LOC106329329, LOC106301425, LOC106337674, LOC106303222, LOC106327341, LOC106298194, LOC106293015, LOC106304768, LOC106310705, LOC106312404, LOC106320910, LOC106339394, TRNAK-UUU, LOC106299363, LOC106326250, LOC106306808, LOC106322712,
LOC106301624, LOC106327636, LOC106343252, LOC106325253, TRNAG-CCC, LOC106328460, LOC106339056, LOC106331487, LOC106312927, LOC106336234, LOC106295912, TRNAS-CGA, LOC106311926, LOC106336499, LOC106318714, LOC106294970, LOC106337024, LOC106309496, LOC106301433, LOC106319022, LOC106332254, LOC106329483, LOC106319400, LOC106335608, LOC106332149,
LOC106328097, LOC106344026, LOC106312974, LOC106307993, LOC106318314, LOC106336913, LOC106300326, LOC106303911, LOC106298211, LOC106335644, LOC106292647, LOC106314057, LOC106306127, LOC106327108, LOC106327465, LOC106342745, LOC106326972, LOC106295510, LOC106322644, LOC106309734, LOC106313962, LOC106302118, LOC106324333, LOC106300540, LOC106340150,
LOC106305192, LOC106341861, LOC106316929, LOC106315803, LOC106326565, LOC106304970, LOC106295128, LOC106329013, LOC106311696, LOC106318549, LOC106317210, LOC106330542, LOC106303450, LOC106293780, LOC106312251, LOC106338640, LOC106308110, LOC106307468, LOC106309814, LOC106324358, LOC106339791, LOC106308143, LOC106321310, LOC106325211, LOC106333744,
LOC106327564, LOC106320864, LOC106292898, LOC106337272, LOC106301840, LOC106295875, LOC106293122, LOC106311250, LOC106345011, LOC106311085, LOC106296843, LOC106322918, LOC106305769, LOC106299777, LOC106294566, LOC106297928, LOC106344407, LOC106307584, LOC106323775, LOC106341131, LOC106300384, LOC106301656, LOC106333959, LOC106304909, LOC106294441,
LOC106327179, LOC106295374, LOC106342796, LOC106317818, LOC106302232, LOC106296196, LOC106299001, LOC106335351, LOC106334014, LOC106307759, LOC106300319, LOC106301231, LOC106340298, LOC106318285, LOC106314599, LOC106305866, LOC106316182, LOC106324773, LOC106342892, LOC106303261, LOC106313141, LOC106341247, LOC106342724, LOC106303037, LOC106298552,
LOC106330543, LOC106307714, LOC106331083, LOC106323413, LOC106312686, LOC106308619, LOC106293368, LOC106320844, LOC106321545, LOC106293725, LOC106312123, LOC106328432, LOC106324740, LOC106307391, LOC106303148, LOC106303385, LOC106313742, LOC106319848, LOC106330692, LOC106341850, LOC106326283, LOC106297892, LOC106300303, LOC106333282, LOC106338802,
LOC106294966, LOC106343463, LOC106309353, LOC106329240, LOC106310090, LOC106297010, LOC106296548, LOC106341565, LOC106294543, LOC106295224, LOC106335825, LOC106337877, LOC106343464, LOC106336302, LOC106339587, LOC106341096, LOC106329991, LOC106336104, LOC106305505, LOC106298286, LOC106304562, LOC106331917, LOC106302914, LOC106333609, LOC106312579,
LOC106327025, LOC106324370, LOC106329910, LOC106301300, LOC106295172, LOC106293032, LOC106342616, LOC106335486, LOC106330568, LOC106305195, LOC106341802, LOC106297705, LOC106343976, LOC106295743, LOC106296688, LOC106325011, LOC106304188, LOC106330262, LOC106328283, LOC106308320, LOC106337353, LOC106330298, LOC106315878, LOC106301344, LOC106341274,
LOC106312423, LOC106306951, LOC106317183, LOC106317008, LOC106308728, LOC106315213, LOC106312037, LOC106309802, LOC106299770, LOC106319882, LOC106330807, LOC106295708, LOC106304301, LOC106299595, LOC106335027, LOC106335067, LOC106305142, LOC106296580, LOC106300525, LOC106315242, LOC106310546, LOC106343849, TRNAG-GCC, LOC106293941, LOC106293104,
LOC106299642, LOC106319647, LOC106312105, LOC106296556, LOC106318897, LOC106305172, LOC106311062, LOC106335304, LOC106319540, LOC106299116, LOC106343259, LOC106300185, LOC106334624, LOC106319515, LOC106305885, LOC106334935, LOC106304032, LOC106337447, LOC106327033, LOC106324880, TRNAN-GUU, LOC106309809, LOC106318962, LOC106307463, LOC106293846,
LOC106321272, LOC106303826, LOC106307635, LOC106293414, LOC106344717, LOC106334249, LOC106292369, LOC106322614, LOC106292965, LOC106325000, LOC106344150, LOC106304824, LOC106315918, LOC106319036, LOC106314765, LOC106296633, LOC106324745, LOC106337808, LOC106299848, LOC106327335, LOC106312453, LOC106337822, LOC106319367, LOC106298695, LOC106306371,
LOC106334898, LOC106306584, LOC106342068, LOC106340431, LOC106336281, LOC106342531, LOC106313562, LOC106334189, LOC106311840, LOC106298053, LOC106332590, LOC106342383, LOC106303311, LOC106324742, LOC106315727, LOC106339465, LOC106320620, LOC106294541, LOC106310089, LOC106343458, LOC106304190, LOC106307554, LOC106299335, LOC106300338, LOC106344562,
LOC106333337, LOC106341543, LOC106342091, LOC106323594, LOC106313187, LOC106332173, LOC106293105, LOC106318189, LOC106295234, LOC106305790, LOC106338190, LOC106313975, LOC106337790, LOC106309244, LOC106293076, LOC106325851, LOC106295218, LOC106303060, LOC106317343, LOC106300761, LOC106309920, LOC106315977, LOC106296246, LOC106296682, LOC106336791,
LOC106302098, LOC106343617, LOC106305756, LOC106295880, LOC106318904, orf116, LOC106314256, LOC106310191, LOC106312727, LOC106320422, LOC106324723, LOC106302380, LOC106344838, LOC106318537, LOC106327952, LOC106299784, LOC106314073, LOC106341838, LOC106328693, LOC106323777, LOC106312959, LOC106328305, LOC106320147, LOC106317977, LOC106339518,
LOC106331108, LOC106294437, LOC106329811, LOC106328421, LOC106342236, LOC106293522, LOC106340177, LOC106328945, LOC106313071, LOC106308325, LOC106295387, LOC106309433, LOC106336232, LOC106330191, LOC106308988, LOC106303344, LOC106296132, LOC106297331, LOC106337638, LOC106318073, LOC106313114, LOC106298665, LOC106326943, LOC106331569, LOC106309311,
LOC106331966, LOC106304186, LOC106339737, LOC106295857, LOC106335383, LOC106308708, LOC106320083, LOC106293973, LOC106294774, LOC106328774, LOC106318550, LOC106339712, LOC106323859, LOC106306608, LOC106329089, LOC106313064, LOC106328404, LOC106312414, LOC106330475, LOC106307525, LOC106343642, LOC106304583, LOC106293031, LOC106300465, LOC106332233,
LOC106332724, LOC106312880, LOC106334348, LOC106319323, LOC106342604, LOC106303207, LOC106311809, LOC106296826, LOC106319730, LOC106324698, LOC106327631, LOC106315713, LOC106340203, LOC106307302, LOC106308313, TRNAM-CAU, LOC106313740, LOC106328741, LOC106327169, LOC106307690, LOC106343657, LOC106296902, LOC106339954, LOC106322652, LOC106341180,
LOC106304403, LOC106344187, LOC106343248, LOC106341343, LOC106305915

Targets with a motif in a conserved element (1618):
atp4, atp6, LOC106292167, LOC106292196, LOC106292235, LOC106292258, LOC106292347, LOC106292433, LOC106292445, LOC106292473, LOC106292510, LOC106292528, LOC106292543, LOC106292564, LOC106292591, LOC106292596, LOC106292629, LOC106292645, LOC106292648, LOC106292675, LOC106292781, LOC106292791, LOC106292795, LOC106292807, LOC106292819,
LOC106292844, LOC106292856, LOC106292858, LOC106292885, LOC106292964, LOC106293003, LOC106293034, LOC106293046, LOC106293057, LOC106293072, LOC106293120, LOC106293138, LOC106293150, LOC106293158, LOC106293241, LOC106293256, LOC106293308, LOC106293409, LOC106293411, LOC106293461, LOC106293488, LOC106293584, LOC106293648, LOC106293696, LOC106293704,
LOC106293793, LOC106293810, LOC106293833, LOC106293864, LOC106293891, LOC106293902, LOC106293924, LOC106293938, LOC106294027, LOC106294098, LOC106294180, LOC106294304, LOC106294322, LOC106294334, LOC106294352, LOC106294401, LOC106294422, LOC106294473, LOC106294514, LOC106294520, LOC106294558, LOC106294587, LOC106294617, LOC106294620, LOC106294657,
LOC106294698, LOC106294702, LOC106294753, LOC106294757, LOC106294765, LOC106294768, LOC106294776, LOC106294789, LOC106294807, LOC106294870, LOC106294927, LOC106294934, LOC106294958, LOC106294962, LOC106294963, LOC106294980, LOC106294996, LOC106295007, LOC106295056, LOC106295072, LOC106295081, LOC106295123, LOC106295138, LOC106295144, LOC106295147,
LOC106295160, LOC106295181, LOC106295195, LOC106295197, LOC106295215, LOC106295262, LOC106295356, LOC106295357, LOC106295381, LOC106295382, LOC106295413, LOC106295441, LOC106295470, LOC106295493, LOC106295508, LOC106295513, LOC106295520, LOC106295598, LOC106295671, LOC106295712, LOC106295725, LOC106295760, LOC106295763, LOC106295791, LOC106295826,
LOC106295861, LOC106295870, LOC106295905, LOC106295907, LOC106295918, LOC106295971, LOC106295994, LOC106296070, LOC106296077, LOC106296102, LOC106296111, LOC106296167, LOC106296232, LOC106296268, LOC106296283, LOC106296315, LOC106296324, LOC106296344, LOC106296357, LOC106296368, LOC106296412, LOC106296415, LOC106296420, LOC106296434, LOC106296443,
LOC106296463, LOC106296489, LOC106296508, LOC106296518, LOC106296528, LOC106296552, LOC106296562, LOC106296631, LOC106296662, LOC106296663, LOC106296691, LOC106296729, LOC106296752, LOC106296775, LOC106296831, LOC106296856, LOC106296881, LOC106296908, LOC106296934, LOC106296961, LOC106296972, LOC106296981, LOC106297003, LOC106297012, LOC106297036,
LOC106297083, LOC106297411, LOC106297545, LOC106297660, LOC106297682, LOC106297686, LOC106297702, LOC106297717, LOC106297766, LOC106297767, LOC106297780, LOC106297785, LOC106297903, LOC106297908, LOC106298099, LOC106298151, LOC106298178, LOC106298204, LOC106298206, LOC106298228, LOC106298274, LOC106298298, LOC106298359, LOC106298407, LOC106298459,
LOC106298469, LOC106298477, LOC106298537, LOC106298553, LOC106298566, LOC106298573, LOC106298585, LOC106298587, LOC106298644, LOC106298674, LOC106298730, LOC106298841, LOC106298855, LOC106298877, LOC106298955, LOC106298967, LOC106299042, LOC106299049, LOC106299081, LOC106299175, LOC106299267, LOC106299329, LOC106299506, LOC106299530, LOC106299576,
LOC106299643, LOC106299666, LOC106299755, LOC106299758, LOC106299821, LOC106299853, LOC106299884, LOC106299887, LOC106299916, LOC106299917, LOC106299931, LOC106299952, LOC106299969, LOC106299971, LOC106300023, LOC106300029, LOC106300037, LOC106300063, LOC106300080, LOC106300094, LOC106300096, LOC106300115, LOC106300117, LOC106300150, LOC106300164,
LOC106300179, LOC106300214, LOC106300216, LOC106300217, LOC106300230, LOC106300239, LOC106300241, LOC106300277, LOC106300320, LOC106300361, LOC106300362, LOC106300448, LOC106300453, LOC106300455, LOC106300497, LOC106300506, LOC106300507, LOC106300544, LOC106300580, LOC106300586, LOC106300589, LOC106300593, LOC106300609, LOC106300709, LOC106300724,
LOC106300739, LOC106300740, LOC106300800, LOC106300858, LOC106300876, LOC106300942, LOC106300953, LOC106300989, LOC106301143, LOC106301149, LOC106301161, LOC106301166, LOC106301193, LOC106301239, LOC106301241, LOC106301281, LOC106301334, LOC106301349, LOC106301418, LOC106301435, LOC106301458, LOC106301467, LOC106301478, LOC106301508, LOC106301565,
LOC106301609, LOC106301613, LOC106301677, LOC106301711, LOC106301743, LOC106301771, LOC106301790, LOC106301876, LOC106301914, LOC106301921, LOC106301971, LOC106301975, LOC106301978, LOC106301991, LOC106302016, LOC106302029, LOC106302055, LOC106302084, LOC106302101, LOC106302107, LOC106302317, LOC106302318, LOC106302393, LOC106302397, LOC106302447,
LOC106302488, LOC106302538, LOC106302727, LOC106302748, LOC106302871, LOC106302878, LOC106303058, LOC106303093, LOC106303210, LOC106303258, LOC106303268, LOC106303273, LOC106303279, LOC106303302, LOC106303325, LOC106303375, LOC106303423, LOC106303473, LOC106303492, LOC106303506, LOC106303565, LOC106303680, LOC106303705, LOC106303728, LOC106303730,
LOC106303732, LOC106303754, LOC106303779, LOC106303783, LOC106303851, LOC106303862, LOC106303863, LOC106303875, LOC106303921, LOC106303976, LOC106303995, LOC106304019, LOC106304035, LOC106304060, LOC106304079, LOC106304114, LOC106304151, LOC106304220, LOC106304224, LOC106304231, LOC106304306, LOC106304611, LOC106304708, LOC106304839, LOC106304854,
LOC106304861, LOC106304924, LOC106304932, LOC106304943, LOC106304957, LOC106304961, LOC106305030, LOC106305152, LOC106305156, LOC106305232, LOC106305329, LOC106305385, LOC106305397, LOC106305415, LOC106305457, LOC106305575, LOC106305624, LOC106305626, LOC106305641, LOC106305643, LOC106305706, LOC106305729, LOC106305771, LOC106305786, LOC106305798,
LOC106305799, LOC106305874, LOC106305901, LOC106305902, LOC106305912, LOC106305930, LOC106305972, LOC106305979, LOC106306004, LOC106306013, LOC106306027, LOC106306039, LOC106306050, LOC106306064, LOC106306069, LOC106306101, LOC106306114, LOC106306149, LOC106306170, LOC106306175, LOC106306192, LOC106306208, LOC106306213, LOC106306215, LOC106306216,
LOC106306321, LOC106306358, LOC106306364, LOC106306389, LOC106306455, LOC106306458, LOC106306466, LOC106306481, LOC106306485, LOC106306510, LOC106306588, LOC106306590, LOC106306595, LOC106306605, LOC106306626, LOC106306629, LOC106306661, LOC106306713, LOC106306728, LOC106306730, LOC106306748, LOC106306759, LOC106306785, LOC106306809, LOC106306854,
LOC106306867, LOC106306953, LOC106306955, LOC106306975, LOC106306978, LOC106307005, LOC106307016, LOC106307035, LOC106307041, LOC106307042, LOC106307090, LOC106307165, LOC106307166, LOC106307177, LOC106307191, LOC106307215, LOC106307218, LOC106307222, LOC106307263, LOC106307380, LOC106307410, LOC106307433, LOC106307505, LOC106307523, LOC106307592,
LOC106307604, LOC106307612, LOC106307619, LOC106307643, LOC106307686, LOC106307688, LOC106307721, LOC106307731, LOC106307751, LOC106307756, LOC106307847, LOC106307865, LOC106307871, LOC106307883, LOC106307907, LOC106307948, LOC106307957, LOC106307995, LOC106308011, LOC106308023, LOC106308077, LOC106308082, LOC106308083, LOC106308108, LOC106308122,
LOC106308247, LOC106308346, LOC106308348, LOC106308378, LOC106308420, LOC106308423, LOC106308424, LOC106308427, LOC106308436, LOC106308513, LOC106308516, LOC106308548, LOC106308572, LOC106308618, LOC106308701, LOC106308742, LOC106308753, LOC106308767, LOC106308777, LOC106308811, LOC106308911, LOC106309003, LOC106309071, LOC106309120, LOC106309179

Product: ethylene-responsive transcription factor ERF118-like
